MapMan bin: Cell wall organisation > callose
Species: Aegilops tauschii
Database: MapMan bin assignment (PLAZA 5.0)
Identifier: 21.7
Parent bin: Cell wall organisation
Child terms with annotated genes: Cell wall organisation > callose > callose synthase (9); Cell wall organisation > callose > regulatory beta-1,3 glucanase (pdBG) (4)

Cell wall organisation > callose > callose synthase (9):
AET7Gv20051500, AET5Gv20257000, AET6Gv21015200, AET6Gv20394800, AET4Gv20761600, AET7Gv21336500, AET3Gv20691000, AET3Gv20468100, AET7Gv20371200

Cell wall organisation > callose > regulatory beta-1,3 glucanase (pdBG) (4):
- AET2Gv20405100
- AET2Gv20481100
- AET4Gv20604100
- AET5Gv20395900
